A KEGG organism pathway
Organism: Vagococcus fluvialis (Prokaryotes > Bacteria > Bacilli > Vagococcus)
Genes are placed on KEGG's reference pathway by orthology. The organism may not use every step.

Reactions:
- Catechol => 2-Hydroxymuconate semialdehyde. Catechol + Oxygen <=> 2-Hydroxymuconate semialdehyde (R00816, EC 1.13.11.2). Catalysed by catechol 2,3-dioxygenase: K5K99_07845, K5K99_12975.
- 2-Hydroxymuconate <=> gamma-Oxalocrotonate (R03966, EC 5.3.2.6). Catalysed by 4-oxalocrotonate tautomerase: K5K99_12270.
- Glutaryl-CoA => Crotonoyl-CoA. Glutaryl-CoA + Electron-transferring flavoprotein <=> Crotonoyl-CoA + Reduced electron-transferring flavoprotein + CO2 (R02488, EC 1.3.8.6). Catalysed by glutaryl-CoA dehydrogenase: K5K99_01490, K5K99_07310.
- (S)-3-Hydroxybutanoyl-CoA => Acetoacetyl-CoA. (S)-3-Hydroxybutanoyl-CoA + NADP+ <=> Acetoacetyl-CoA + NADPH + H+ (R01976, EC 1.1.1.157). Catalysed by 3-hydroxybutyryl-CoA dehydrogenase: K5K99_01475, K5K99_01680, K5K99_07330.
- Acetoacetyl-CoA => Acetyl-CoA. 2 Acetyl-CoA <=> CoA + Acetoacetyl-CoA (R00238, EC 2.3.1.9). Catalysed by acetyl-CoA C-acetyltransferase: K5K99_00350, K5K99_01480, K5K99_01685, K5K99_07320.
- 3-Sulfocatechol => 2-Hydroxymuconate. 3-Sulfocatechol + Oxygen + H2O <=> 2-Hydroxymuconate + Sulfite (R07795, EC 1.13.11.2). Catalysed by catechol 2,3-dioxygenase: K5K99_07845, K5K99_12975.

Compounds on the reference map, across all species:
Pyruvate; Acetyl-CoA; Oxaloacetate; Acetaldehyde; Catechol; Succinyl-CoA; Phenol; 4-Hydroxybenzoate; Benzoate; 2,3-Dihydroxybenzoate; 3,4-Dihydroxybenzoate; Acetoacetyl-CoA; Benzoyl-CoA; Glutaryl-CoA; Hydroquinone; 3-Hydroxybenzoate; 2-Hydroxy-2,4-pentadienoate; 2,5-Dihydroxybenzoate; 2-Hydroxymuconate semialdehyde; 3-Oxoadipate; Crotonoyl-CoA; Pimeloyl-CoA; (S)-3-Hydroxybutanoyl-CoA; 3-Carboxy-cis,cis-muconate; 2-Carboxy-2,5-dihydro-5-oxofuran-2-acetate; Benzene; Resorcinol; 2-Maleylacetate; 3-Oxoadipyl-CoA; Glutaconyl-1-CoA; cis,cis-Muconate; 2-Hydroxymuconate; 4-Methoxybenzoate; Benzene-1,2,4-triol; 4-Hydroxybenzoyl-CoA; gamma-Oxalocrotonate; 2-Oxo-2,3-dihydrofuran-5-acetate; 4-Hydroxy-2-oxopentanoate; 2-Pyrone-4,6-dicarboxylate; 3-Hydroxy-cis,cis-muconate; 4-Oxocyclohexanecarboxylate; cis-1,2-Dihydrobenzene-1,2-diol; 4-Carboxy-4-hydroxy-2-oxoadipate; (1E,3E)-4-Hydroxybuta-1,3-diene-1,2,4-tricarboxylate; trans-4-Hydroxycyclohexanecarboxylate; (1E)-4-Oxobut-1-ene-1,2,4-tricarboxylate; 3-Carboxy-2-hydroxymuconate semialdehyde; 4-Carboxy-2-hydroxymuconate semialdehyde; 3-Carboxy-2,5-dihydro-5-oxofuran-2-acetate; 2-Hydroxy-2-hydropyrone-4,6-dicarboxylate; Parapyruvate; 4-Methylene-2-oxoglutarate; (1R,6S)-1,6-Dihydroxycyclohexa-2,4-diene-1-carboxylate; Cyclohexa-1,5-diene-1-carbonyl-CoA; 2-Aminobenzenesulfonate; 3-Sulfocatechol; 3-Hydroxypimeloyl-CoA; 3-Oxopimeloyl-CoA; 6-Carboxyhex-2-enoyl-CoA; 6-Hydroxycyclohex-1-ene-1-carbonyl-CoA; Cyclohexa-2,5-diene-1-carbonyl-CoA; Cyclohexa-1,4-diene-1-carbonyl-CoA; Cyclohex-1-ene-1-carbonyl-CoA; 2-Hydroxycyclohexane-1-carbonyl-CoA; 2-Oxocyclohexane-1-carbonyl-CoA; 6-Oxocyclohex-1-ene-1-carbonyl-CoA; Cyclohexane-1-carboxylate; Cyclohexane-1-carbonyl-CoA; 5-Carboxy-2-pentenoyl-CoA; (S)-5-Oxo-2,5-dihydrofuran-2-acetate; 3,4-Didehydroadipyl-CoA; 3,4-Didehydroadipyl-CoA semialdehyde; 2,3-Epoxy-2,3-dihydrobenzoyl-CoA; 2,6-Dihydroxybenzoate; cis-4-Hydroxycyclohexane-1-carboxylate; 4-Oxocyclohex-2-ene-1-carboxylate; 4-Oxocyclohex-2,5-dienecarboxylate

This pathway is Benzoate degradation - Vagococcus fluvialis.
KEGG pathway vfv00362
Class: Metabolism > Xenobiotics biodegradation and metabolism

Related pathways:
- Glycolysis / Gluconeogenesis; Citrate cycle (TCA cycle); Tyrosine metabolism; Phenylalanine metabolism; Chlorocyclohexane and chlorobenzene degradation; Aminobenzoate degradation; Folate biosynthesis
